Pathway: Lipoic acid metabolism - Leptotrichia hofstadii
KEGG pathway lhf00785
Organism: Leptotrichia hofstadii (Prokaryotes > Bacteria > Fusobacteriota > Leptotrichia)
Genes are placed on KEGG's reference pathway by orthology. The organism may not use every step.
Only part of this genome's gene assignments is listed here.
Class: Metabolism > Metabolism of cofactors and vitamins

Pyruvate oxidation, pyruvate => acetyl-CoA (module M00307, complete in this genome):
1. Pyruvate + Thiamin diphosphate => 2-(alpha-Hydroxyethyl)thiamine diphosphate. Pyruvate + Thiamin diphosphate <=> 2-(alpha-Hydroxyethyl)thiamine diphosphate + CO2 (R00014, EC 1.2.4.1). Catalysed by pyruvate dehydrogenase E1 component subunit alpha: JCM16775_0836; pyruvate dehydrogenase E1 component subunit beta: JCM16775_0837.
2. 2-(alpha-Hydroxyethyl)thiamine diphosphate + Enzyme N6-(lipoyl)lysine <=> [Dihydrolipoyllysine-residue acetyltransferase] S-acetyldihydrolipoyllysine + Thiamin diphosphate (R03270, EC 1.2.4.1). Catalysed by pyruvate dehydrogenase E1 component subunit alpha: JCM16775_0836; pyruvate dehydrogenase E1 component subunit beta: JCM16775_0837.
3. [Dihydrolipoyllysine-residue acetyltransferase] S-acetyldihydrolipoyllysine => Acetyl-CoA + Enzyme N6-(dihydrolipoyl)lysine. Acetyl-CoA + Enzyme N6-(dihydrolipoyl)lysine <=> CoA + [Dihydrolipoyllysine-residue acetyltransferase] S-acetyldihydrolipoyllysine (R02569, EC 2.3.1.12). Catalysed by pyruvate dehydrogenase E2 component (dihydrolipoyllysine-residue acetyltransferase): JCM16775_0838.
* Alternative to steps 1-3: Pyruvate => Acetyl-CoA. Pyruvate + CoA + NAD+ <=> Acetyl-CoA + CO2 + NADH + H+ (R00209, EC 1.2.1.104). Catalysed by pyruvate dehydrogenase E1 component subunit alpha: JCM16775_0836; pyruvate dehydrogenase E1 component subunit beta: JCM16775_0837; dihydrolipoyl dehydrogenase: lpdA (JCM16775_0839); pyruvate dehydrogenase E2 component (dihydrolipoyllysine-residue acetyltransferase): JCM16775_0838. Alternatively: 2 Reduced ferredoxin + Acetyl-CoA + CO2 + 2 H+ <=> 2 Oxidized ferredoxin + Pyruvate + CoA (R01196, EC 1.2.7.1). Catalysed by pyruvate-ferredoxin/flavodoxin oxidoreductase: JCM16775_2036. Alternatively: Pyruvate + CoA + Oxidized flavodoxin <=> Acetyl-CoA + CO2 + Reduced flavodoxin (R10866, EC 1.2.8.1). Catalysed by pyruvate-ferredoxin/flavodoxin oxidoreductase: JCM16775_2036.
4. Enzyme N6-(dihydrolipoyl)lysine <=> Enzyme N6-(lipoyl)lysine. Enzyme N6-(dihydrolipoyl)lysine + NAD+ <=> Enzyme N6-(lipoyl)lysine + NADH + H+ (R07618, EC 1.8.1.4). Catalysed by dihydrolipoyl dehydrogenase: lpdA.

Further reactions:
* Dihydrolipoylprotein <=> Lipoylprotein. Dihydrolipoylprotein + NAD+ <=> Lipoylprotein + NADH + H+ (R03815, EC 1.8.1.4). Catalysed by dihydrolipoyl dehydrogenase: lpdA.
* (R)-Lipoate => Lipoyl-AMP. ATP + (R)-Lipoate <=> Diphosphate + Lipoyl-AMP (R07770, EC 6.3.1.20). Catalysed by lipoate---protein ligase: lplA (JCM16775_0840).
* Octanoic acid => [Lipoyl-carrier protein E2]-N6-octanoyl-L-lysine. ATP + Octanoic acid + Lipoyl-carrier protein E2 <=> [Lipoyl-carrier protein E2]-N6-octanoyl-L-lysine + AMP + Diphosphate (R12429, EC 6.3.1.20). Catalysed by lipoate---protein ligase: lplA.
* (R)-Lipoate => Lipoylprotein. ATP + (R)-Lipoate + Glycine cleavage system H <=> Lipoylprotein + AMP + Diphosphate (R12433, EC 6.3.1.20). Catalysed by lipoate---protein ligase: lplA.
* Dihydrolipoate => Dihydrolipoyl-AMP. ATP + Dihydrolipoate <=> Dihydrolipoyl-AMP + Diphosphate (R12434). Catalysed by lipoate---protein ligase: lplA.
* (R)-Lipoate => Enzyme N6-(lipoyl)lysine. ATP + (R)-Lipoate + Lipoyl-carrier protein E2 <=> Enzyme N6-(lipoyl)lysine + AMP + Diphosphate (R12449, EC 6.3.1.20). Catalysed by lipoate---protein ligase: lplA.

Modules complete in this genome:
* Pyruvate oxidation, pyruvate => acetyl-CoA (M00307)
